TAK1-dependent IKK and NF-kappa-B activation

Organism: Bos taurus
Source: Reactome R-BTA-445989

Inferred computationally, by protein orthology, from the curated human pathway; names of forms and residue numbers follow that pathway's proteins.

Part of: MyD88 cascade initiated on plasma membrane; Toll Like Receptor 3 (TLR3) Cascade; TRAF6 mediated induction of NFkB and MAP kinases upon TLR7/8 or 9 activation; MyD88:MAL(TIRAP) cascade initiated on plasma membrane; TRIF (TICAM1)-mediated TLR4 signaling; Interleukin-1 signaling
Sub-pathways:
- Regulation of NF-kappa B signaling

References, PMID: 11460167, 15837794, 15145317

Steps, following the curated links (steps without a link are placed after those that make their inputs):

Reaction 1: NF-kappa-B inhibitor binds NF-kappa-B complex
Equation: NFKB1(1-433), NFKB2(1-454):RELA + IkB → NFkB inhibitor:NFkB complex
Takes place in: cytosol
Where:
  NFKB1(1-433), NFKB2(1-454):RELA = complex of NFkB, RELA
  NFkB = any of NFKB1(1-433), NFKB2(1-454)
  IkB = any of NFKBIA, NFKBIB
  NFkB inhibitor:NFkB complex = complex of NFKB1(1-433), NFKB2(1-454):RELA, IkB
References, PMID: 21094161, 22435548, 10837071, 17072323, 22435546, 9865693, 21203422, 15145317
Leads to: step 2
Leads on, in another pathway, to: Active IKK Complex phosphorylates NF-kappa-B inhibitor (in TRAF6 mediated NF-kB activation)

Reaction 2: Active IKBKB phosphorylates NF-kappa-B inhibitor
Equation: 4 ATP + NFkB inhibitor:NFkB complex → 4 ADP + NFKB1(1-433), NFKB2(1-454):RELA + Phospho-NF-kappaB Inhibitor
Takes place in: cytosol
Catalyst: CHUK:p-S177,S181-IKBKB:IKBKG, protein serine/threonine kinase activity (active unit: p-S177,S181-IKBKB) (EC 2.7.11.-)
Inhibited by: NKIRAS
Where:
  Phospho-NF-kappaB Inhibitor = any of phospho-NFKBIA {O-phospho-L-serine at 32, O-phospho-L-serine at 36}, phospho-NFKBIB {O-phospho-L-serine at 19, O-phospho-L-serine at 23}
  CHUK:p-S177,S181-IKBKB:IKBKG = complex of CHUK, p-S177,S181-IKBKB, IKBKG
  p-S177,S181-IKBKB: with O-phospho-L-serine at 177, O-phospho-L-serine at 181
  NKIRAS = any of NKIRAS1, NKIRAS2
References, PMID: 10723127, 19666475, 17047224, 27701768, 12221085
Leads to: step 3

Reaction 3: NF-kappa-B complex is transported from cytosol to nucleus
Equation: NFKB1(1-433), NFKB2(1-454):RELA [cytosol] → NFKB1(1-433), NFKB2(1-454):RELA [nucleoplasm]
Activated by: AGER ligands:AGER [plasma membrane]
Where:
  AGER ligands:AGER = complex of AGER, AGER ligands
  AGER ligands = any of AGE adducts:Peptide, S100A12 dimer, S100B homodimer, HMGB1, APP(672-713)
  AGE adducts:Peptide = complex of AGE adducts, Peptide
  AGE adducts = any of NECML, N(6)-(1-carboxyethyl)-L-lysine
  NECML = N(6)-carboxymethyl-L-lysine
  S100A12 dimer = complex of 2 S100A12
  S100B homodimer = complex of 2 S100B
References, PMID: 10723127, 16056267, 15145317
Follows, from another pathway: Active IKK Complex phosphorylates NF-kappa-B inhibitor (in TRAF6 mediated NF-kB activation)

Reaction 4: Ubiquitination of IKBKG by TRAF6
Equation: CHUK:p-S177,S181-IKBKB:IKBKG + 3 ubiquitin + UBE2N:UBE2V1 → CHUK:p-S177,S181-IKBKB:pUb-IKBKG + UBE2N:UBE2V1
Takes place in: cytosol
Catalyst: K63pUb-TRAF6:TAK1 complexes, ubiquitin-protein transferase activity (active unit: K63polyUb-TRAF6) (EC 6.3.2.19)
Inhibited by: CHUK:IKBKB:IKBKG:USP18
Where:
  ubiquitin = any of UBB(1-76), UBA52(1-76), RPS27A(1-76), UBC(1-76)
  UBE2N:UBE2V1 = complex of UBE2N, UBE2V1
  CHUK:p-S177,S181-IKBKB:pUb-IKBKG = complex of CHUK, p-S177,S181-IKBKB, K63polyUb-IKBKG
  K63polyUb-IKBKG: with ubiquitinylated lysine at 321, ubiquitinylated lysine at 325, ubiquitinylated lysine at 326, ubiquitinylated lysine
  K63pUb-TRAF6:TAK1 complexes = any of hp-IRAK1:K63polyUboligo-TRAF6:Activated TAK1 complex, K63pUb-TRAF6:TAB1:TAB2,TAB3:free pUb:p-T-TAK1, p-IRAK2:K63-linked pUb oligo-TRAF6:free K63-linked pUb:p-TAK1complex, ALPK1:ADP-heptose:p-T9-TIFA:polyUb-TRAF6:p-T184,T187-TAK1:TAB1:TAB2/TAB3: free polyUb chain
  hp-IRAK1:K63polyUboligo-TRAF6:Activated TAK1 complex = complex of hp-IRAK1:3xK63-polyUb-TRAF6:3xUBE2N:UBE2V1, TAK1 complex
  hp-IRAK1:3xK63-polyUb-TRAF6:3xUBE2N:UBE2V1 = complex of hp-IRAK1:K63polyUb-TRAF6, 2 K63polyUb-TRAF6, 3 UBE2N:UBE2V1
  hp-IRAK1:K63polyUb-TRAF6 = complex of K63polyUb-TRAF6, p-2S,S376,T,T209,T387-IRAK1
  K63polyUb-TRAF6: with ubiquitinylated lysine at 124
  p-2S,S376,T,T209,T387-IRAK1: with O-phospho-L-threonine at 387, O-phospho-L-serine at 376, O-phospho-L-threonine at 209, 2 x O-phospho-L-serine, O-phospho-L-threonine
  TAK1 complex = complex of TAB1, MAP3K7, TAB2,TAB3
  TAB2,TAB3 = any of TAB2, TAB3
  K63pUb-TRAF6:TAB1:TAB2,TAB3:free pUb:p-T-TAK1 = complex of 2 TAB1, 2 TAB2,TAB3, K63polyUb-TRAF6, 2 K63polyUb, 2 p-T184,T187-MAP3K7
  p-T184,T187-MAP3K7: with O-phospho-L-threonine at 184, O-phospho-L-threonine at 187
  p-IRAK2:K63-linked pUb oligo-TRAF6:free K63-linked pUb:p-TAK1complex = complex of p-IRAK2:K63-linked pUb oligo-TRAF6, 3 K63polyUb, 3 p-T184,T187-MAP3K7
  p-IRAK2:K63-linked pUb oligo-TRAF6 = complex of 3 K63polyUb-TRAF6, p-IRAK2
  p-IRAK2: with phosphorylated residue
  ALPK1:ADP-heptose:p-T9-TIFA:polyUb-TRAF6:p-T184,T187-TAK1:TAB1:TAB2/TAB3: free polyUb chain = complex of ALPK1:ADP-heptose:p-T9-TIFA oligomer:K63-linked pUb-TRAF6 oligomer, 2 TAB1, 2 TAB2,TAB3, 2 K63polyUb, 2 p-T184,T187-MAP3K7
  ALPK1:ADP-heptose:p-T9-TIFA oligomer:K63-linked pUb-TRAF6 oligomer = complex of 3 K63polyUb-TRAF6, ALPK1:ADP-heptose:p-T9-TIFA oligomer
  ALPK1:ADP-heptose:p-T9-TIFA oligomer = complex of 3 ALPK1:ADP heptose, 3 p-T9-TIFA:p-T9-TIFA
  ALPK1:ADP heptose = complex of ALPK1, ADP-heptose
  ADP-heptose = ADP-L-glycero-D-manno-heptose
  p-T9-TIFA:p-T9-TIFA = complex of 2 phospho-TIFA
  phospho-TIFA: with O-phospho-L-threonine at 9
  CHUK:IKBKB:IKBKG:USP18 = complex of CHUK:IKBKB:IKBKG, A0A3Q1NIT7
  CHUK:IKBKB:IKBKG = complex of CHUK, IKBKB, IKBKG
References, PMID: 17728323, 17047224

Reaction 5: CHUK, IKBKB and IKBKG form IKK complex
Equation: IKBKB + CHUK + IKBKG → CHUK:IKBKB:IKBKG
Takes place in: cytosol
References, PMID: 17000764, 18462684, 20066092, 9751060, 7479848

Members (sub-pathways included) (39): A0A3Q1NIT7, AGER, ALPK1, APP, CASP8, CHUK, HMGB1, IKBIP, IKBKB, IKBKG, IRAK1, IRAK2, LRRC14, MAP3K7, N4BP1, NFKB1, NFKB2, NFKBIA, NFKBIB, NKIRAS1, NKIRAS2, NLRC5, NLRX1, RELA, RPS27A, S100A12, S100B, TAB1, TAB2, TAB3, TIFA, TRAF2, TRAF6, UBA52, UBB, UBC, UBE2N, UBE2V1, USP14